2-deoxy-D-ribose 1-phosphate degradation in Prosthecobacter vanneervenii

Class: Carbohydrate degradation. Proteins placed by automatic annotation (unreviewed entries).

Sub-pathway: D-glyceraldehyde 3-phosphate and acetaldehyde from 2-deoxy-alpha-D-ribose 1-phosphate
Step 2 of 2: deoxyribose-phosphate aldolase (EC 4.1.2.4). Genes: deoC (HNQ65_003638, A0A7W7YDJ5)
  2-deoxy-D-ribose 5-phosphate = D-glyceraldehyde 3-phosphate + acetaldehyde [RHEA:12821]
